Lipoprotein biosynthesis (diacylglyceryl transfer) in Jannaschia pohangensis

Class: Protein modification. Proteins placed by automatic annotation (unreviewed entries).

Member: phosphatidylglycerol--prolipoprotein diacylglyceryl transferase (EC 2.5.1.145). Genes: lgt (SAMN04488095_1913, A0A1I3MP98)
  L-cysteinyl-[prolipoprotein] + a 1,2-diacyl-sn-glycero-3-phospho-(1'-sn-glycerol) = an S-1,2-diacyl-sn-glyceryl-L-cysteinyl-[prolipoprotein] + sn-glycerol 1-phosphate + H(+) [RHEA:56712]
